A KEGG organism pathway
Organism: Rickettsia asiatica (Prokaryotes > Bacteria > Alphaproteobacteria > Rickettsia)
The steps and any description are KEGG's general ones. This genome's genes are matched to them by orthology.

[Genes]
  htpG (RAS_14500): chaperone protein HtpG [K04079]
  RAS_p030: hypothetical protein [K13993]

The pathway described above: Protein processing in endoplasmic reticulum - Rickettsia asiatica
KEGG pathway ras04141
Class: Genetic Information Processing > Folding, sorting and degradation
